MapMan bin: Lipid metabolism > sphingolipid biosynthesis > serine C-palmitoyltransferase complex > catalytic subunit LCB1
Species: Zea mays
Database: MapMan bin assignment (PLAZA 5.0)
Identifier: 5.4.1.1
Parent bin: Lipid metabolism > sphingolipid biosynthesis > serine C-palmitoyltransferase complex

Genes assigned to this bin (4):
- LOC100281549 (serine palmitoyltransferase 1)
- LOC103633646 (long chain base biosynthesis protein 1a-like)
- LOC103646898 (long chain base biosynthesis protein 1a)
- LOC103655347 (long chain base biosynthesis protein 1a)
